A KEGG organism pathway
Organism: Metarhizium brunneum (Eukaryotes > Fungi > Ascomycetes > Sordariomycetes)
Genes are placed on KEGG's reference pathway by orthology. The organism may not use every step.

Reactions:
- L-Aspartate => 4-Phospho-L-aspartate. ATP + L-Aspartate <=> ADP + 4-Phospho-L-aspartate (R00480, EC 2.7.2.4). Catalysed by aspartate kinase: FUB3 (26241160).
- Sulfate => Adenylyl sulfate. ATP + Sulfate <=> Diphosphate + Adenylyl sulfate (R00529, EC 2.7.7.4). Catalysed by sulfate adenylyltransferase: MET3 (26245478).

Other genes on the map:
- G6M90_00g091820 (26245295): aspartate-semialdehyde dehydrogenase [K00133; EC 1.2.1.11]

The pathway described above: Monobactam biosynthesis - Metarhizium brunneum
KEGG pathway mbrn00261
Class: Metabolism > Biosynthesis of other secondary metabolites

Monobactams are beta-lactam antibiotics containing a monocyclic beta-lactam nucleus, which is structurally different from penicillin and cephalosporin core structures with another fused ring. This diagram shows biosynthesis of nocardicin A, a naturally occurring monobactam, via the pentapeptide formed by condensation of L-4-hydroxyphenylglycine (L-pHPG), L-arginine and L-serine. Other naturally occurring monobactams are also shown but the biosynthetic pathway is not yet fully characterized. Sulfazecin and other 3-aminomonobactamic acid derivatives are derived from serine or threonine, and tabtoxinine-beta-lactam is a phytotoxin. Aztreonam, a synthetic monobactam originally isolated as SQ 26,180 from Chromobacterium violaceum, is the first clinically used monobactam.
